Glycerophospholipid metabolism in Acinetobacter geminorum
Subsystem of 2730922.3 (emmamglass/ProbioticsAndWomensHealth), a genome-scale metabolic model of Acinetobacter geminorum. It holds 26 reactions and 32 genes.
The model file names no subsystems; reactions are grouped by the subsystem or pathway that their identifiers have in BiGG, VMH, KEGG or MetaCyc, so a group may be only a fragment of its pathway.
The model names genes by KEGG entries, such as acw:A0J50_07605. These are probably homologs, not this organism's own genes.

reaction | equation | compartment | EC | gene rule | PMID
Phosphatidylserine 1-acylhydrolase | ps_BS + H2O ⇌ 2-Acyl-sn-glycero-3-phosphoserine + Carboxylic acid + H+ | cytosol | 3.1.1.32 | acw:A0J50_07605 or bdf:WI26_28305 | -
Phosphatidylethanolamine 2-acylhydrolase | Phosphatidylethanolamine + H2O ⇌ L-2-Lysophosphatidylethanolamine + Carboxylic acid + H+ | cytosol | 3.1.1.4 | acw:A0J50_07605 or marj:MARI_12610 or bdf:WI26_28305 | -
Phosphatidylethanolamine 1-acylhydrolase | H2O + Phosphatidylethanolamine ⇌ L-1-Lysophosphatidylethanolamine + Carboxylic acid + H+ | cytosol | 3.1.1.32 | acw:A0J50_07605 or bdf:WI26_28305 | -
L-2-Lysophosphatidylethanolamine aldehydohydrolase | L-1-Lysophosphatidylethanolamine + H2O ⇌ Carboxylic acid + H+ + Glycerophosphoethanolamine | cytosol | 3.1.1.5 | aym:YM304_37040 | -
1-Acyl-sn-glycero-3-phosphoethanolamine aldehydohydrolase | H2O + L-2-Lysophosphatidylethanolamine ⇌ Carboxylic acid + H+ + Glycerophosphoethanolamine | cytosol | 3.1.1.5 | aym:YM304_37040 | -
2-Lysophosphatidylcholine Acylhydrolase | H2O + 2-Lysolecithin ⇌ Carboxylic acid + H+ + Glycerophosphocholine | cytosol | 3.1.1.5 | aym:YM304_37040 | -
Sn-Glycero-3-Phosphocholine Glycerophosphohydrolase | Glycerophosphocholine + H2O → Choline + H+ + Glycerol-3-phosphate | cytosol | 3.1.4.2, 3.1.4.46 | alc:OTEC02_04215 or acc:BDGL_002339 or cfl:Cfla_0485 | -
Phosphatidylglycerol cholinephosphohydrolase | Phosphatidylglycerol + H2O ⇌ Glycerol-3-phosphate + H+ + 1,2-Diacyl-sn-glycerol | cytosol | 3.1.4.3 | abj:BJAB07104_00080 or acd:AOLE_06960 | -
RXN-6841 | FAD + Glycerol-3-phosphate ⇌ Glycerone-phosphate + FADH2 | cytosol | 1.1.5.3, 1.1.99.5 | acw:A0J50_03990 or pdq:CL55_00004990 | -
1.1.1.8-RXN | NAD + Glycerol-3-phosphate ⇌ NADH + H+ + Glycerone-phosphate | cytosol | 1.1.1.8, 1.1.1.94 | acw:A0J50_05760 | -
Glycerol-3-Phosphate Dehydrogenase (Nad(P)+)-(Nadp) | NADP + Glycerol-3-phosphate ⇌ NADPH + H+ + Glycerone-phosphate | cytosol | 1.1.1.94 | acw:A0J50_05760 | -
CDPdiacylglycerol:sn-glycerol-3-phosphate 3-phosphatidyltransferase | CDP-diacylglycerol + Glycerol-3-phosphate ⇌ CMP + H+ + Phosphatidylglycerophosphate | cytosol | 2.7.8.5 | acc:BDGL_003220 | -
Phosphatidylglycerophosphate phosphohydrolase | Phosphatidylglycerophosphate + H2O ⇌ Phosphatidylglycerol + Phosphate | cytosol | 3.1.3.27 | ebu:CUC76_02380 or acc:BDGL_002183 or abad:ABD1_32600 or acb:A1S_3362 or alc:OTEC02_00455 or pur:AOC03_02355 | -
cardiolipin synthase | 2 Phosphatidylglycerol ⇌ Glycerol + Cardiolipin | cytosol | 2.7.8.- | lte:JMUB4039_1668 or mpar:F7D14_19595 or spkc:KC8_15090 or bon:A361_12315 or rpf:Rpic12D_0625 or xph:XppCFBP6546_13635 | -
Phosphatidylethanolamine Ethanolaminephosphohydrolase | H2O + Phosphatidylethanolamine ⇌ Phosphoethanolamine + H+ + 1,2-Diacyl-sn-glycerol | cytosol | 3.1.4.3 | abj:BJAB07104_00080 or acd:AOLE_06960 | -
CDP-diacylglycerol:choline O-phosphatidyltransferase | Choline + CDP-diacylglycerol ⇌ CMP + H+ + Lecithin | cytosol | 2.7.8.24 | - | -
Phosphatidylcholine 2-acylhydrolase | Lecithin + H2O ⇌ 2-Lysolecithin + H+ + Fatty acid | cytosol | 3.1.1.4 | acw:A0J50_07605 or marj:MARI_12610 or bdf:WI26_28305 | -
Phosphatidylcholine 1-acylhydrolase | H2O + Lecithin ⇌ 3-Lysolecithin + H+ + Fatty acid | cytosol | 3.1.1.32 | acw:A0J50_07605 or bdf:WI26_28305 | -
2-Acyl-sn-glycero-3-phosphocholine acylhydrolase | H2O + 3-Lysolecithin ⇌ H+ + Glycerophosphocholine + Fatty acid | cytosol | 3.1.1.5 | aym:YM304_37040 | -
S-Adenosyl-L-Methionine:Phosphatidyl-N-Dimethylethanolamine N-Methyltransferase | Phosphatidyl-N-dimethylethanolamine + S-Adenosyl-L-methionine ⇌ S-Adenosyl-homocysteine + H+ + Lecithin | cytosol | 2.1.1.71 | asd:AS9A_4150 | -
S-Adenosyl-L-methionine:phosphatidylethanolamine N-methyltransferase | S-Adenosyl-L-methionine + Phosphatidylethanolamine ⇌ Phosphatidyl-N-methylethanolamine + S-Adenosyl-homocysteine + H+ | cytosol | 2.1.1.17 | asd:AS9A_4150 | -
Phosphatidyl-N-Methylethanolamine N-Methyltransferase | S-Adenosyl-L-methionine + Phosphatidyl-N-methylethanolamine ⇌ S-Adenosyl-homocysteine + H+ + Phosphatidyl-N-dimethylethanolamine | cytosol | 2.1.1.71 | asd:AS9A_4150 | -
Glycerophosphodiester phosphodiesterase (Glycerophosphoethanolamine) | Glycerophosphoethanolamine + H2O → Aminoethanol + H+ + Glycerol-3-phosphate | cytosol | 3.1.4.2, 3.1.4.46 | alc:OTEC02_04215 or acc:BDGL_002339 or cfl:Cfla_0485 | -
Ethanolamine Ammonia-Lyase (Acetaldehyde-Forming) | Aminoethanol → NH3 + Acetaldehyde | cytosol | 4.3.1.7 | acc:BDGL_001590 or abaa:IX88_13060 | -
Phsophatidyl-L-serine carboxy-lyase | H+ + ps_BS ⇌ CO2 + Phosphatidylethanolamine | cytosol | 4.1.1.65 | lst:LSS_02669 or acc:BDGL_002851 or lbl:LBL_1850 | -
CTP:phosphatidate cytidyltransferase | CTP + 1,2-diacyl-sn-glycerol 3-phosphate ⇌ PPi + CDP-diacylglycerol | cytosol | 2.7.7.41 | acc:BDGL_001456 | -